Terpenoid backbone biosynthesis in Klebsiella sp 1 1 55
Subsystem of AGORA2 Klebsiella sp 1 1 55, a genome-scale metabolic model of Klebsiella sp 1 1 55, version 2.01. It holds 10 reactions and 7 genes.
Reactions are grouped by the subsystem they have in other AGORA2 strains.

1. 1-deoxy-D-xylulose 5-phosphate synthase (DXPS), EC 4.1.3.37
   Glyceraldehyde 3-phosphate + H+ + Pyruvate -> CO2 + 1-deoxy-D-xylulose 5-phosphate  (cytoplasm)
   Genes: 469608.3.2422.peg

2. 1-deoxy-D-xylulose reductoisomerase, reversible (DXPRIr), EC 1.1.1.267
   1-deoxy-D-xylulose 5-phosphate + H+ + NADPH <-> 2-C-methyl-D-erythritol 4-phosphate + NADP+  (cytoplasm)
   Genes: 469608.3.peg.4280

3. 2-C-methyl-D-erythritol 4-phosphate cytidylyltransferase (MEPCT), EC 2.7.7.60
   2-C-methyl-D-erythritol 4-phosphate + CTP + H+ -> 4-(cytidine 5-diphospho)-2-C-methyl-D-erythritol + Diphosphate  (cytoplasm)
   Genes: 469608.3.peg.3019

4. 4-(cytidine 5-diphospho)-2-C-methyl-D-erythritol kinase (CDPMEK), EC 2.7.1.148
   4-(cytidine 5-diphospho)-2-C-methyl-D-erythritol + ATP -> 2-phospho-4-(cytidine 5-diphospho)-2-C-methyl-D-erythritol + ADP + H+  (cytoplasm)
   Genes: 469608.3.peg.445

5. 2-C-methyl-D-erythritol 2,4-cyclodiphosphate synthase (MECDPS), EC 4.6.1.12
   2-phospho-4-(cytidine 5-diphospho)-2-C-methyl-D-erythritol -> 2-C-methyl-D-erythritol 2,4-cyclodiphosphate + CMP  (cytoplasm)
   Genes: 469608.3.peg.3018

6. 2C-methyl-D-erythritol 2,4 cyclodiphosphate dehydratase (MECDPDH2), EC 1.17.7.1
   2-C-methyl-D-erythritol 2,4-cyclodiphosphate + NADH -> 1-hydroxy-2-methyl-2-(E)-butenyl 4-diphosphate + H2O + NAD+  (cytoplasm)
   Genes: 469608.3.peg.63

7. 1-hydroxy-2-methyl-2-(E)-butenyl 4-diphosphate reductase (dmpp) (DMPPS), EC 1.17.1.2
   1-hydroxy-2-methyl-2-(E)-butenyl 4-diphosphate + H+ + NADH -> Dimethylallyl diphosphate + H2O + NAD+  (cytoplasm)
   Genes: 469608.3.peg.4444

8. 4-hydroxy-3-methylbut-2-enyl diphosphate reductase (NADP), reversible (DMPPS2r), EC 1.17.1.2
   1-hydroxy-2-methyl-2-(E)-butenyl 4-diphosphate + H+ + NADPH <-> Dimethylallyl diphosphate + H2O + NADP+  (cytoplasm)
   Genes: 469608.3.peg.4444

9. 1-hydroxy-2-methyl-2-(E)-butenyl 4-diphosphate reductase (ipdp) (IPDPS), EC 1.17.1.2
   1-hydroxy-2-methyl-2-(E)-butenyl 4-diphosphate + H+ + NADH -> H2O + Isopentenyl diphosphate + NAD+  (cytoplasm)
   Genes: 469608.3.peg.4444

10. isopentenyl-diphosphateNAD(P)+ oxidoreductase (IPDPS2), EC 1.17.1.2
   1-hydroxy-2-methyl-2-(E)-butenyl 4-diphosphate + H+ + NADPH -> H2O + Isopentenyl diphosphate + NADP+  (cytoplasm)
   Genes: 469608.3.peg.4444